D-Amino acid metabolism - Sulfurospirillum deleyianum
KEGG pathway sdl00470
Organism: Sulfurospirillum deleyianum (Prokaryotes > Bacteria > Campylobacterota > Sulfurospirillum)
Genes are placed on KEGG's reference pathway by orthology. The organism may not use every step.
Class: Metabolism > Metabolism of other amino acids

Reactions
* D-Ornithine <=> 5-Amino-2-oxopentanoic acid. D-Ornithine + 2-Oxo acid <=> 5-Amino-2-oxopentanoic acid + D-Amino acid (R02459, EC 2.6.1.21). Catalysed by D-alanine transaminase: Sdel_1210.
* D-Arginine <=> 5-Guanidino-2-oxopentanoate. D-Arginine + 2-Oxo acid <=> 5-Guanidino-2-oxopentanoate + D-Amino acid (R02924, EC 2.6.1.21). Catalysed by D-alanine transaminase: Sdel_1210.
* L-Alanine <=> D-Alanine (R00401, EC 5.1.1.1). Catalysed by alanine racemase: Sdel_0372.
* D-Alanine <=> Pyruvate. D-Alanine + 2-Oxoglutarate <=> Pyruvate + D-Glutamate (R01148, EC 2.6.1.21). Catalysed by D-alanine transaminase: Sdel_1210.
* D-Alanine => D-Alanyl-D-alanine. ATP + 2 D-Alanine <=> ADP + Orthophosphate + D-Alanyl-D-alanine (R01150, EC 6.3.2.4). Catalysed by D-alanine-D-alanine ligase: Sdel_1050.
* D-Alanine <=> Pyruvate. D-Amino acid + Pyruvate <=> 2-Oxo acid + D-Alanine (R01344, EC 2.6.1.21). Catalysed by D-alanine transaminase: Sdel_1210.
* L-Aspartate <=> D-Aspartate (R00491, EC 5.1.1.13). Catalysed by aspartate racemase: Sdel_0053.
* D-Glutamine => D-Glutamate. D-Glutamine + H2O <=> D-Glutamate + Ammonia (R01579, EC 3.5.1.2). Catalysed by phosphoribosylformylglycinamidine synthase subunit PurQ / glutaminase: Sdel_1404.
* D-Glutamate => UDP-N-acetylmuramoyl-L-alanyl-D-glutamate. ATP + UDP-N-acetylmuramoyl-L-alanine + D-Glutamate <=> ADP + Orthophosphate + UDP-N-acetylmuramoyl-L-alanyl-D-glutamate (R02783, EC 6.3.2.9). Catalysed by UDP-N-acetylmuramoylalanine--D-glutamate ligase: Sdel_1840.
* D-Phenylalanine <=> Phenylpyruvate. D-Phenylalanine + 2-Oxoglutarate <=> Phenylpyruvate + D-Glutamate (R01582, EC 2.6.1.21). Catalysed by D-alanine transaminase: Sdel_1210.
* LL-2,6-Diaminoheptanedioate <=> meso-2,6-Diaminoheptanedioate (R02735, EC 5.1.1.7). Catalysed by diaminopimelate epimerase: Sdel_0072.
* meso-2,6-Diaminoheptanedioate => L-Lysine. meso-2,6-Diaminoheptanedioate <=> L-Lysine + CO2 (R00451, EC 4.1.1.20). Catalysed by diaminopimelate decarboxylase: Sdel_0214.
* D-Lysine => 6-Amino-2-oxohexanoate. D-Lysine + 2-Oxo acid <=> 6-Amino-2-oxohexanoate + D-Amino acid (R02851, EC 2.6.1.21). Catalysed by D-alanine transaminase: Sdel_1210.

Compounds on the reference map, across all species
Pyruvate; L-Glutamate; 2-Oxoglutarate; Oxaloacetate; Glycine; L-Alanine; L-Lysine; L-Aspartate; L-Arginine; L-Glutamine; L-Serine; L-Methionine; L-Ornithine; L-Phenylalanine; Acetaldehyde; L-Cysteine; D-Alanine; Putrescine; L-Histidine; L-Proline; Phenylpyruvate; L-Threonine; D-Glutamate; D-Aspartate; 5-Aminopentanoate; 2,5-Dioxopentanoate; D-Ornithine; N-Acetyl-L-glutamate; LL-2,6-Diaminoheptanedioate; meso-2,6-Diaminoheptanedioate; UDP-N-acetylmuramoyl-L-alanyl-D-glutamate; D-Lysine; D-Serine; D-Proline; D-Arginine; D-Cysteine; D-Glutamine; D-Threonine; D-Methionine; D-Alanyl-D-alanine; 5-Amino-2-oxopentanoic acid; Hydroxyproline; 4-Methylthio-2-oxobutanoic acid; Bacitracin; Cadaverine; D-Lombricine; 5-Oxo-D-proline; D-Phenylalanine; N-Phospho-D-lombricine; 6-Amino-2-oxohexanoate; 2-Amino-4-oxopentanoic acid; cis-4-Hydroxy-D-proline; 1-Pyrroline-2-carboxylate; 5-Guanidino-2-oxopentanoate; 5-D-Glutamyl-D-glutamyl-peptide; (2R,4S)-2,4-Diaminopentanoate; O-D-Alanyl-poly(ribitol phosphate); 1-Pyrroline-4-hydroxy-2-carboxylate; D-Alanyl-alanyl-poly(glycerolphosphate); (2R,5S)-2,5-Diaminohexanoate; N-Acetyl-D-phenylalanine; 2-Amino-5-oxohexanoate; Linatine; 2-Oxo-4-hydroxy-5-aminovalerate; Pyrrole-2-carboxylate; D-Histidine; Staphylopine; (2S)-2-Amino-4-{[(1R)-1-carboxy-2-(1H-imidazol-4-yl)ethyl]amino}butanoate; N-Acetyl-D-glutamate

Related pathways
* Glycolysis / Gluconeogenesis; Citrate cycle (TCA cycle); Alanine, aspartate and glutamate metabolism; Glycine, serine and threonine metabolism; Cysteine and methionine metabolism; Lysine biosynthesis; Arginine and proline metabolism; Histidine metabolism; Phenylalanine metabolism; Peptidoglycan biosynthesis; Pyruvate metabolism
